Pathway: Vitamin B6 metabolism - Methylibium petroleiphilum
KEGG pathway mpt00750
Organism: Methylibium petroleiphilum (Prokaryotes > Bacteria > Betaproteobacteria > Methylibium)
Projected from a reference pathway through KEGG orthologs, so not all of it need apply to this organism.
Class: Metabolism > Metabolism of cofactors and vitamins

[Pyridoxal phosphate biosynthesis, erythrose-4P => pyridoxal-P (module M00124, partly present)]
(1) D-Erythrose 4-phosphate <=> 4-Phospho-D-erythronate. Reaction R01825. No gene is listed for this step.
(2) 4-Phospho-D-erythronate <=> 2-Oxo-3-hydroxy-4-phosphobutanoate. Reaction R04210. No gene is listed for this step.
(3) 2-Oxo-3-hydroxy-4-phosphobutanoate <=> O-Phospho-4-hydroxy-L-threonine. O-Phospho-4-hydroxy-L-threonine + 2-Oxoglutarate <=> 2-Oxo-3-hydroxy-4-phosphobutanoate + L-Glutamate (R05085, EC 2.6.1.52). Catalysed by phosphoserine aminotransferase: Mpe_A2240.
(4) O-Phospho-4-hydroxy-L-threonine => 2-Amino-3-oxo-4-phosphonooxybutyrate. O-Phospho-4-hydroxy-L-threonine + NAD+ <=> 2-Amino-3-oxo-4-phosphonooxybutyrate + NADH + H+ (R05681, EC 1.1.1.262). Catalysed by 4-hydroxythreonine-4-phosphate dehydrogenase: Mpe_A0846.
(5) 2-Amino-3-oxo-4-phosphonooxybutyrate => 3-Amino-2-oxopropyl phosphate. 2-Amino-3-oxo-4-phosphonooxybutyrate <=> 3-Amino-2-oxopropyl phosphate + CO2 (R07406, EC 1.1.1.262). Catalysed by 4-hydroxythreonine-4-phosphate dehydrogenase: Mpe_A0846.
(6) 3-Amino-2-oxopropyl phosphate => Pyridoxine phosphate. 3-Amino-2-oxopropyl phosphate + 1-Deoxy-D-xylulose 5-phosphate <=> Pyridoxine phosphate + Orthophosphate + 2 H2O (R05838, EC 2.6.99.2). Catalysed by pyridoxine 5-phosphate synthase: Mpe_A0653.
(7) Pyridoxine phosphate => Pyridoxal phosphate. Pyridoxine phosphate + Oxygen <=> Hydrogen peroxide + Pyridoxal phosphate (R00278, EC 1.4.3.5). Catalysed by pyridoxamine 5'-phosphate oxidase: Mpe_A2931.

[Further reactions]
  O-Phospho-4-hydroxy-L-threonine => 4-Hydroxy-L-threonine. O-Phospho-4-hydroxy-L-threonine + H2O <=> 4-Hydroxy-L-threonine + Orthophosphate (R05086, EC 4.2.3.1). Catalysed by threonine synthase: Mpe_A1542.
  Pyridoxine <=> Pyridoxal. Pyridoxine + Oxygen <=> Pyridoxal + Hydrogen peroxide (R01711, EC 1.4.3.5). Catalysed by pyridoxamine 5'-phosphate oxidase: Mpe_A2931.
  Pyridoxamine phosphate => Pyridoxal phosphate. Pyridoxamine phosphate + H2O + Oxygen <=> Pyridoxal phosphate + Ammonia + Hydrogen peroxide (R00277, EC 1.4.3.5). Catalysed by pyridoxamine 5'-phosphate oxidase: Mpe_A2931.
  Pyridoxamine <=> Pyridoxal. Pyridoxamine + H2O + Oxygen <=> Pyridoxal + Ammonia + Hydrogen peroxide (R01710, EC 1.4.3.5). Catalysed by pyridoxamine 5'-phosphate oxidase: Mpe_A2931.
